Organism: Lampropedia aestuarii. Proteins placed by automatic annotation (unreviewed entries).

Sub-pathway: glycine from L-serine
Step 1 of 1: glycine hydroxymethyltransferase (EC 2.1.2.1). Genes: glyA (E8K88_02460, A0A4S5BTF1)
  (6R)-5,10-methylene-5,6,7,8-tetrahydrofolate + glycine + H2O = (6S)-5,6,7,8-tetrahydrofolate + L-serine [RHEA:15481]

Pathway: glycine biosynthesis (amino-acid biosynthesis) in Lampropedia aestuarii.
